Pathway: Pentose phosphate pathway - Bifidobacterium longum subsp. longum KACC 91563
KEGG pathway blk00030
Organism: Bifidobacterium longum subsp. longum KACC 91563 (Prokaryotes > Bacteria > Actinomycetota > Bifidobacterium)
The steps and any description are KEGG's general ones. This genome's genes are matched to them by orthology.
Class: Metabolism > Carbohydrate metabolism

The pentose phosphate pathway is a process of glucose turnover that produces NADPH as reducing equivalents and pentoses as essential parts of nucleotides. There are two different phases in the pathway. One is irreversible oxidative phase in which glucose-6P is converted to ribulose-5P by oxidative decarboxylation, and NADPH is generated. The other is reversible non-oxidative phase in which phosphorylated sugars are interconverted to generate xylulose-5P, ribulose-5P, and ribose-5P. Phosphoribosyl pyrophosphate (PRPP) formed from ribose-5P is an activated compound used in the biosynthesis of histidine and purine/pyrimidine nucleotides. This pathway map also shows the Entner-Doudoroff pathway where 6-P-gluconate is dehydrated and then cleaved into pyruvate and glyceraldehyde-3P.

## Pentose phosphate pathway (Pentose phosphate cycle) (module M00004, complete in this genome)
1) beta-D-Glucose 6-phosphate => D-Glucono-1,5-lactone 6-phosphate. beta-D-Glucose 6-phosphate + NADP+ <=> D-Glucono-1,5-lactone 6-phosphate + NADPH + H+ (R02736, EC 1.1.1.363, 1.1.1.49). Catalysed by glucose-6-phosphate 1-dehydrogenase: BLNIAS_02536. Alternatively: beta-D-Glucose 6-phosphate + NAD+ <=> D-Glucono-1,5-lactone 6-phosphate + NADH + H+ (R10907, EC 1.1.1.363). Catalysed by glucose-6-phosphate 1-dehydrogenase: BLNIAS_02536.
2) D-Glucono-1,5-lactone 6-phosphate => 6-Phospho-D-gluconate. D-Glucono-1,5-lactone 6-phosphate + H2O <=> 6-Phospho-D-gluconate (R02035, EC 3.1.1.31). Catalysed by 6-phosphogluconolactonase: magB (BLNIAS_02539).
3) 6-Phospho-D-gluconate => D-Ribulose 5-phosphate. 6-Phospho-D-gluconate + NADP+ <=> D-Ribulose 5-phosphate + CO2 + NADPH + H+ (R01528, EC 1.1.1.44). Catalysed by 6-phosphogluconate dehydrogenase: BLNIAS_02541. Alternatively: 6-Phospho-D-gluconate + NAD+ <=> D-Ribulose 5-phosphate + CO2 + NADH + H+ (R10221, EC 1.1.1.343). Catalysed by 6-phosphogluconate dehydrogenase: BLNIAS_02541.
4) D-Ribulose 5-phosphate <=> D-Xylulose 5-phosphate (R01529, EC 5.1.3.1). Catalysed by ribulose-phosphate 3-epimerase: rpe (BLNIAS_01449).
5) From the product of step 3: D-Ribulose 5-phosphate <=> D-Ribose 5-phosphate. D-Ribose 5-phosphate <=> D-Ribulose 5-phosphate (R01056, EC 5.3.1.6). Catalysed by ribose 5-phosphate isomerase A: BLNIAS_00341.
6) D-Ribose 5-phosphate + D-Xylulose 5-phosphate <=> Sedoheptulose 7-phosphate + D-Glyceraldehyde 3-phosphate. Sedoheptulose 7-phosphate + D-Glyceraldehyde 3-phosphate <=> D-Ribose 5-phosphate + D-Xylulose 5-phosphate (R01641, EC 2.2.1.1). Catalysed by transketolase: BLNIAS_01365.
7) Sedoheptulose 7-phosphate + D-Glyceraldehyde 3-phosphate <=> D-Erythrose 4-phosphate + D-Fructose 6-phosphate (R08575, EC 2.2.1.2). Catalysed by transaldolase: BLNIAS_01362.
8) D-Erythrose 4-phosphate + D-Xylulose 5-phosphate <=> D-Fructose 6-phosphate + D-Glyceraldehyde 3-phosphate. D-Fructose 6-phosphate + D-Glyceraldehyde 3-phosphate <=> D-Erythrose 4-phosphate + D-Xylulose 5-phosphate (R01067, EC 2.2.1.1). Catalysed by transketolase: BLNIAS_01365.
9) D-Fructose 6-phosphate <=> alpha-D-Glucose 6-phosphate. alpha-D-Glucose 6-phosphate <=> D-Fructose 6-phosphate (R13199, EC 5.3.1.9). Catalysed by glucose-6-phosphate isomerase: BLNIAS_02315.
10) alpha-D-Glucose 6-phosphate <=> beta-D-Glucose 6-phosphate (R02739, EC 5.3.1.9). Catalysed by glucose-6-phosphate isomerase: BLNIAS_02315.

## Further reactions
  D-Fructose 1,6-bisphosphate <=> D-Glyceraldehyde 3-phosphate. D-Fructose 1,6-bisphosphate <=> Glycerone phosphate + D-Glyceraldehyde 3-phosphate (R01068, EC 4.1.2.13). Catalysed by fructose-bisphosphate aldolase, class II: BLNIAS_02699.
  D-Ribose 5-phosphate <=> 5-Phospho-alpha-D-ribose 1-diphosphate. ATP + D-Ribose 5-phosphate <=> AMP + 5-Phospho-alpha-D-ribose 1-diphosphate (R01049, EC 2.7.6.1). Catalysed by ribose-phosphate pyrophosphokinase: prsA2 (BLNIAS_01811), BLNIAS_02501.
  D-Xylulose 5-phosphate => D-Glyceraldehyde 3-phosphate. D-Xylulose 5-phosphate + Orthophosphate <=> Acetyl phosphate + D-Glyceraldehyde 3-phosphate + H2O (R01621, EC 4.1.2.9). Catalysed by xylulose-5-phosphate/fructose-6-phosphate phosphoketolase: BLNIAS_01797.
  alpha-D-Glucose 6-phosphate <=> beta-D-Fructose 6-phosphate (R02740, EC 5.3.1.9). Catalysed by glucose-6-phosphate isomerase: BLNIAS_02315.
  D-Gluconic acid => 6-Phospho-D-gluconate. ATP + D-Gluconic acid <=> ADP + 6-Phospho-D-gluconate (R01737, EC 2.7.1.12). Catalysed by gluconokinase: BLNIAS_02794.
  D-Ribose <=> D-Ribose 5-phosphate. ATP + D-Ribose <=> ADP + D-Ribose 5-phosphate (R01051, EC 2.7.1.15). Catalysed by ribokinase: rbsK (BLNIAS_00639), BLNIAS_01153.
  alpha-D-Ribose 1-phosphate <=> D-Ribose 5-phosphate (R01057, EC 5.4.2.2). Catalysed by phosphoglucomutase: BLNIAS_00353.
  Deoxyribose <=> 2-Deoxy-D-ribose 5-phosphate. 2-Deoxy-D-ribose 5-phosphate + ADP <=> Deoxyribose + ATP (R02750, EC 2.7.1.15). Catalysed by ribokinase: rbsK, BLNIAS_01153.

## Modules complete in this genome
  Pentose phosphate pathway (Pentose phosphate cycle) (M00004)
  PRPP biosynthesis, ribose-5P => PRPP (M00005)
  Pentose phosphate pathway, oxidative phase, glucose-6P => ribulose-5P (M00006)
  Pentose phosphate pathway, non-oxidative phase, fructose-6P => ribose-5P (M00007)
